# SapurV1A.3521s0020 targets

Organism: Salix purpurea
Source: PlantRegMap
Method: promoter scan with the factor's binding motif, no further support

Genes with the motif in their promoter (904):
SapurV1A.0001s0320, SapurV1A.0001s0380, SapurV1A.0001s0520, SapurV1A.0001s0580, SapurV1A.0001s0970, SapurV1A.0001s1110, SapurV1A.0001s1750, SapurV1A.0001s2180, SapurV1A.0001s2730, SapurV1A.0002s0240, SapurV1A.0002s0720, SapurV1A.0004s0260, SapurV1A.0004s0710, SapurV1A.0004s0830, SapurV1A.0004s0970, SapurV1A.0004s1020, SapurV1A.0004s1230, SapurV1A.0005s0080, SapurV1A.0005s0530, SapurV1A.0005s0540, SapurV1A.0005s0600, SapurV1A.0005s0630, SapurV1A.0005s0680, SapurV1A.0005s0830, SapurV1A.0005s1340,
SapurV1A.0006s0450, SapurV1A.0006s0750, SapurV1A.0006s0760, SapurV1A.0006s1300, SapurV1A.0006s1490, SapurV1A.0007s0580, SapurV1A.0007s0880, SapurV1A.0007s1080, SapurV1A.0007s1130, SapurV1A.0009s0130, SapurV1A.0009s1350, SapurV1A.0009s1360, SapurV1A.0010s0090, SapurV1A.0010s0290, SapurV1A.0010s0360, SapurV1A.0010s0510, SapurV1A.0010s0520, SapurV1A.0010s0720, SapurV1A.0010s1010, SapurV1A.0010s1020, SapurV1A.0011s0050, SapurV1A.0011s0840, SapurV1A.0013s0390, SapurV1A.0013s0470, SapurV1A.0013s0480,
SapurV1A.0014s0200, SapurV1A.0015s0270, SapurV1A.0015s0380, SapurV1A.0015s0510, SapurV1A.0015s0740, SapurV1A.0016s0010, SapurV1A.0016s1240, SapurV1A.0017s0180, SapurV1A.0017s0570, SapurV1A.0017s0870, SapurV1A.0017s1120, SapurV1A.0018s0440, SapurV1A.0018s0600, SapurV1A.0019s0040, SapurV1A.0019s0050, SapurV1A.0019s0800, SapurV1A.0019s0820, SapurV1A.0019s0880, SapurV1A.0020s0540, SapurV1A.0020s0580, SapurV1A.0021s0190, SapurV1A.0021s0210, SapurV1A.0021s0220, SapurV1A.0021s0980, SapurV1A.0022s0170,
SapurV1A.0022s0180, SapurV1A.0023s0150, SapurV1A.0023s0410, SapurV1A.0023s0500, SapurV1A.0024s0020, SapurV1A.0024s0140, SapurV1A.0024s0480, SapurV1A.0024s0620, SapurV1A.0024s0860, SapurV1A.0025s0360, SapurV1A.0025s0490, SapurV1A.0025s0840, SapurV1A.0027s0400, SapurV1A.0027s0610, SapurV1A.0027s0670, SapurV1A.0028s0190, SapurV1A.0028s0220, SapurV1A.0028s0550, SapurV1A.0028s0560, SapurV1A.0028s0720, SapurV1A.0029s0160, SapurV1A.0030s0160, SapurV1A.0030s0310, SapurV1A.0031s0090, SapurV1A.0032s0010,
SapurV1A.0032s0600, SapurV1A.0033s0480, SapurV1A.0034s0190, SapurV1A.0034s0350, SapurV1A.0034s0690, SapurV1A.0035s0440, SapurV1A.0035s0630, SapurV1A.0035s0730, SapurV1A.0036s0140, SapurV1A.0036s1150, SapurV1A.0036s1190, SapurV1A.0038s0310, SapurV1A.0038s0380, SapurV1A.0038s0420, SapurV1A.0038s0430, SapurV1A.0038s0770, SapurV1A.0039s0220, SapurV1A.0039s0430, SapurV1A.0040s0070, SapurV1A.0040s0080, SapurV1A.0040s0320, SapurV1A.0040s0410, SapurV1A.0041s0450, SapurV1A.0041s0670, SapurV1A.0041s0760,
SapurV1A.0041s0820, SapurV1A.0041s0870, SapurV1A.0042s0010, SapurV1A.0042s0440, SapurV1A.0042s0460, SapurV1A.0042s0580, SapurV1A.0043s0410, SapurV1A.0043s0590, SapurV1A.0045s0150, SapurV1A.0045s0530, SapurV1A.0045s0580, SapurV1A.0045s0710, SapurV1A.0047s0010, SapurV1A.0047s0030, SapurV1A.0047s0180, SapurV1A.0050s0370, SapurV1A.0050s0590, SapurV1A.0051s0450, SapurV1A.0052s0730, SapurV1A.0052s0760, SapurV1A.0052s0780, SapurV1A.0053s0480, SapurV1A.0054s0390, SapurV1A.0055s0090, SapurV1A.0056s0120,
SapurV1A.0056s0160, SapurV1A.0056s0290, SapurV1A.0056s0780, SapurV1A.0057s0090, SapurV1A.0057s0280, SapurV1A.0057s0620, SapurV1A.0058s0140, SapurV1A.0058s0170, SapurV1A.0059s0250, SapurV1A.0059s0530, SapurV1A.0060s0030, SapurV1A.0061s0170, SapurV1A.0062s0400, SapurV1A.0063s0300, SapurV1A.0063s0440, SapurV1A.0063s0460, SapurV1A.0064s0040, SapurV1A.0064s0120, SapurV1A.0064s0210, SapurV1A.0064s0220, SapurV1A.0065s0680, SapurV1A.0067s0240, SapurV1A.0068s0060, SapurV1A.0068s0110, SapurV1A.0068s0290,
SapurV1A.0070s0240, SapurV1A.0070s0260, SapurV1A.0070s0270, SapurV1A.0071s0590, SapurV1A.0071s0610, SapurV1A.0072s0240, SapurV1A.0072s0410, SapurV1A.0072s0420, SapurV1A.0072s0470, SapurV1A.0072s0640, SapurV1A.0073s0310, SapurV1A.0073s0470, SapurV1A.0074s0170, SapurV1A.0076s0310, SapurV1A.0077s0010, SapurV1A.0077s0550, SapurV1A.0077s0590, SapurV1A.0077s0600, SapurV1A.0078s0140, SapurV1A.0078s0250, SapurV1A.0079s0480, SapurV1A.0082s0070, SapurV1A.0083s0420, SapurV1A.0084s0110, SapurV1A.0084s0130,
SapurV1A.0084s0550, SapurV1A.0084s0580, SapurV1A.0085s0330, SapurV1A.0087s0190, SapurV1A.0088s0540, SapurV1A.0089s0240, SapurV1A.0089s0500, SapurV1A.0090s0360, SapurV1A.0090s0570, SapurV1A.0090s0730, SapurV1A.0092s0290, SapurV1A.0092s0480, SapurV1A.0092s0560, SapurV1A.0093s0200, SapurV1A.0093s0340, SapurV1A.0093s0610, SapurV1A.0094s0170, SapurV1A.0094s0290, SapurV1A.0094s0620, SapurV1A.0096s0190, SapurV1A.0098s0040, SapurV1A.0098s0050, SapurV1A.0100s0210, SapurV1A.0102s0100, SapurV1A.0104s0120,
SapurV1A.0104s0340, SapurV1A.0105s0140, SapurV1A.0106s0130, SapurV1A.0106s0400, SapurV1A.0106s0420, SapurV1A.0106s0490, SapurV1A.0107s0020, SapurV1A.0107s0280, SapurV1A.0110s0080, SapurV1A.0112s0140, SapurV1A.0115s0210, SapurV1A.0115s0270, SapurV1A.0117s0210, SapurV1A.0117s0360, SapurV1A.0117s0380, SapurV1A.0118s0050, SapurV1A.0118s0060, SapurV1A.0118s0260, SapurV1A.0118s0370, SapurV1A.0120s0270, SapurV1A.0122s0110, SapurV1A.0124s0100, SapurV1A.0124s0430, SapurV1A.0125s0470, SapurV1A.0126s0180,
SapurV1A.0126s0210, SapurV1A.0127s0130, SapurV1A.0128s0420, SapurV1A.0129s0260, SapurV1A.0130s0160, SapurV1A.0130s0230, SapurV1A.0131s0100, SapurV1A.0133s0370, SapurV1A.0134s0160, SapurV1A.0134s0300, SapurV1A.0135s0230, SapurV1A.0135s0450, SapurV1A.0136s0240, SapurV1A.0138s0100, SapurV1A.0139s0040, SapurV1A.0139s0260, SapurV1A.0140s0350, SapurV1A.0141s0180, SapurV1A.0142s0080, SapurV1A.0142s0230, SapurV1A.0143s0270, SapurV1A.0146s0130, SapurV1A.0146s0200, SapurV1A.0147s0490, SapurV1A.0150s0060,
SapurV1A.0150s0120, SapurV1A.0150s0180, SapurV1A.0150s0290, SapurV1A.0151s0080, SapurV1A.0151s0220, SapurV1A.0158s0160, SapurV1A.0161s0030, SapurV1A.0162s0210, SapurV1A.0162s0310, SapurV1A.0162s0450, SapurV1A.0163s0190, SapurV1A.0165s0060, SapurV1A.0165s0160, SapurV1A.0166s0440, SapurV1A.0169s0140, SapurV1A.0169s0190, SapurV1A.0170s0010, SapurV1A.0170s0130, SapurV1A.0171s0240, SapurV1A.0172s0050, SapurV1A.0173s0110, SapurV1A.0174s0220, SapurV1A.0174s0300, SapurV1A.0175s0100, SapurV1A.0175s0120,
SapurV1A.0177s0080, SapurV1A.0177s0290, SapurV1A.0178s0040, SapurV1A.0178s0060, SapurV1A.0179s0190, SapurV1A.0180s0460, SapurV1A.0180s0500, SapurV1A.0184s0240, SapurV1A.0186s0310, SapurV1A.0187s0190, SapurV1A.0187s0410, SapurV1A.0188s0350, SapurV1A.0192s0080, SapurV1A.0194s0050, SapurV1A.0195s0330, SapurV1A.0196s0140, SapurV1A.0196s0180, SapurV1A.0197s0070, SapurV1A.0199s0190, SapurV1A.0201s0120, SapurV1A.0201s0150, SapurV1A.0202s0350, SapurV1A.0202s0430, SapurV1A.0203s0100, SapurV1A.0205s0160,
SapurV1A.0206s0210, SapurV1A.0207s0200, SapurV1A.0213s0280, SapurV1A.0213s0310, SapurV1A.0213s0330, SapurV1A.0214s0110, SapurV1A.0216s0220, SapurV1A.0216s0280, SapurV1A.0216s0350, SapurV1A.0216s0370, SapurV1A.0219s0470, SapurV1A.0220s0010, SapurV1A.0222s0450, SapurV1A.0224s0210, SapurV1A.0226s0110, SapurV1A.0228s0010, SapurV1A.0231s0280, SapurV1A.0233s0100, SapurV1A.0235s0170, SapurV1A.0236s0370, SapurV1A.0236s0470, SapurV1A.0239s0070, SapurV1A.0247s0100, SapurV1A.0249s0050, SapurV1A.0250s0130,
SapurV1A.0251s0030, SapurV1A.0252s0320, SapurV1A.0255s0090, SapurV1A.0258s0160, SapurV1A.0264s0270, SapurV1A.0266s0330, SapurV1A.0266s0380, SapurV1A.0267s0090, SapurV1A.0268s0030, SapurV1A.0270s0080, SapurV1A.0272s0080, SapurV1A.0273s0180, SapurV1A.0279s0120, SapurV1A.0281s0280, SapurV1A.0286s0030, SapurV1A.0286s0090, SapurV1A.0287s0020, SapurV1A.0287s0140, SapurV1A.0287s0260, SapurV1A.0287s0270, SapurV1A.0291s0080, SapurV1A.0293s0200, SapurV1A.0294s0110, SapurV1A.0294s0120, SapurV1A.0298s0040,
SapurV1A.0301s0120, SapurV1A.0302s0280, SapurV1A.0304s0250, SapurV1A.0306s0280, SapurV1A.0309s0230, SapurV1A.0310s0170, SapurV1A.0312s0030, SapurV1A.0313s0130, SapurV1A.0314s0170, SapurV1A.0314s0180, SapurV1A.0316s0160, SapurV1A.0317s0240, SapurV1A.0319s0170, SapurV1A.0319s0190, SapurV1A.0321s0330, SapurV1A.0321s0370, SapurV1A.0322s0100, SapurV1A.0326s0040, SapurV1A.0327s0130, SapurV1A.0328s0020, SapurV1A.0331s0040, SapurV1A.0333s0120, SapurV1A.0333s0210, SapurV1A.0334s0050, SapurV1A.0341s0080,
SapurV1A.0343s0110, SapurV1A.0345s0080, SapurV1A.0345s0090, SapurV1A.0345s0290, SapurV1A.0346s0100, SapurV1A.0348s0120, SapurV1A.0348s0200, SapurV1A.0348s0210, SapurV1A.0348s0360, SapurV1A.0350s0070, SapurV1A.0353s0150, SapurV1A.0354s0100, SapurV1A.0354s0140, SapurV1A.0359s0020, SapurV1A.0359s0150, SapurV1A.0361s0320, SapurV1A.0362s0040, SapurV1A.0365s0030, SapurV1A.0365s0250, SapurV1A.0367s0010, SapurV1A.0369s0400, SapurV1A.0371s0170, SapurV1A.0371s0290, SapurV1A.0374s0130, SapurV1A.0374s0140,
SapurV1A.0377s0060, SapurV1A.0379s0240, SapurV1A.0382s0200, SapurV1A.0382s0230, SapurV1A.0382s0240, SapurV1A.0383s0050, SapurV1A.0386s0220, SapurV1A.0387s0250, SapurV1A.0389s0110, SapurV1A.0390s0150, SapurV1A.0390s0220, SapurV1A.0390s0230, SapurV1A.0392s0080, SapurV1A.0397s0180, SapurV1A.0400s0120, SapurV1A.0401s0110, SapurV1A.0403s0020, SapurV1A.0404s0230, SapurV1A.0405s0200, SapurV1A.0406s0030, SapurV1A.0406s0130, SapurV1A.0411s0260, SapurV1A.0411s0270, SapurV1A.0412s0200, SapurV1A.0415s0120,
SapurV1A.0419s0020, SapurV1A.0420s0290, SapurV1A.0420s0320, SapurV1A.0421s0080, SapurV1A.0425s0190, SapurV1A.0425s0270, SapurV1A.0427s0040, SapurV1A.0430s0220, SapurV1A.0431s0130, SapurV1A.0432s0230, SapurV1A.0434s0030, SapurV1A.0444s0070, SapurV1A.0444s0080, SapurV1A.0448s0070, SapurV1A.0452s0060, SapurV1A.0452s0140, SapurV1A.0453s0190, SapurV1A.0456s0270, SapurV1A.0456s0280, SapurV1A.0456s0300, SapurV1A.0463s0150, SapurV1A.0463s0160, SapurV1A.0464s0010, SapurV1A.0464s0150, SapurV1A.0464s0180,
SapurV1A.0464s0190, SapurV1A.0464s0230, SapurV1A.0470s0130, SapurV1A.0474s0100, SapurV1A.0476s0220, SapurV1A.0476s0240, SapurV1A.0478s0050, SapurV1A.0479s0020, SapurV1A.0481s0050, SapurV1A.0482s0080, SapurV1A.0483s0160, SapurV1A.0484s0060, SapurV1A.0487s0170, SapurV1A.0490s0070, SapurV1A.0494s0100, SapurV1A.0496s0050, SapurV1A.0499s0210, SapurV1A.0499s0220, SapurV1A.0500s0030, SapurV1A.0500s0130, SapurV1A.0500s0200, SapurV1A.0502s0140, SapurV1A.0503s0090, SapurV1A.0504s0110, SapurV1A.0504s0240,
SapurV1A.0505s0020, SapurV1A.0507s0140, SapurV1A.0507s0160, SapurV1A.0507s0210, SapurV1A.0508s0210, SapurV1A.0510s0140, SapurV1A.0511s0050, SapurV1A.0514s0100, SapurV1A.0515s0030, SapurV1A.0516s0060, SapurV1A.0518s0070, SapurV1A.0530s0130, SapurV1A.0531s0120, SapurV1A.0532s0130, SapurV1A.0532s0140, SapurV1A.0532s0220, SapurV1A.0533s0190, SapurV1A.0535s0030, SapurV1A.0539s0130, SapurV1A.0540s0090, SapurV1A.0542s0220, SapurV1A.0543s0140, SapurV1A.0548s0100, SapurV1A.0553s0090, SapurV1A.0554s0090,
SapurV1A.0554s0270, SapurV1A.0557s0220, SapurV1A.0557s0230, SapurV1A.0559s0140, SapurV1A.0559s0270, SapurV1A.0559s0370, SapurV1A.0561s0180, SapurV1A.0561s0300, SapurV1A.0564s0090, SapurV1A.0566s0070, SapurV1A.0569s0040, SapurV1A.0574s0080, SapurV1A.0579s0110, SapurV1A.0582s0070, SapurV1A.0588s0100, SapurV1A.0588s0220, SapurV1A.0591s0060, SapurV1A.0594s0010, SapurV1A.0594s0050, SapurV1A.0594s0100, SapurV1A.0595s0070, SapurV1A.0607s0070, SapurV1A.0607s0180, SapurV1A.0607s0190, SapurV1A.0608s0080,
SapurV1A.0608s0220, SapurV1A.0612s0070, SapurV1A.0615s0090, SapurV1A.0627s0080, SapurV1A.0631s0010, SapurV1A.0632s0210, SapurV1A.0637s0050, SapurV1A.0637s0060, SapurV1A.0641s0130, SapurV1A.0647s0060, SapurV1A.0649s0050, SapurV1A.0654s0060, SapurV1A.0655s0100, SapurV1A.0660s0120, SapurV1A.0666s0110, SapurV1A.0666s0140, SapurV1A.0667s0140, SapurV1A.0672s0090, SapurV1A.0679s0030, SapurV1A.0679s0130, SapurV1A.0684s0070, SapurV1A.0684s0150, SapurV1A.0688s0030, SapurV1A.0688s0040, SapurV1A.0691s0030,
SapurV1A.0701s0190, SapurV1A.0706s0130, SapurV1A.0708s0020, SapurV1A.0708s0030, SapurV1A.0710s0060, SapurV1A.0712s0100, SapurV1A.0712s0110, SapurV1A.0714s0060, SapurV1A.0716s0040, SapurV1A.0721s0010, SapurV1A.0733s0010, SapurV1A.0733s0150, SapurV1A.0735s0020, SapurV1A.0735s0170, SapurV1A.0735s0180, SapurV1A.0737s0080, SapurV1A.0739s0170, SapurV1A.0740s0070, SapurV1A.0740s0080, SapurV1A.0741s0050, SapurV1A.0754s0130, SapurV1A.0758s0030, SapurV1A.0759s0140, SapurV1A.0761s0060, SapurV1A.0763s0070,
SapurV1A.0768s0030, SapurV1A.0768s0040, SapurV1A.0775s0200, SapurV1A.0776s0120, SapurV1A.0779s0190, SapurV1A.0781s0090, SapurV1A.0784s0080, SapurV1A.0786s0020, SapurV1A.0787s0110, SapurV1A.0788s0110, SapurV1A.0792s0010, SapurV1A.0798s0140, SapurV1A.0802s0030, SapurV1A.0805s0140, SapurV1A.0806s0120, SapurV1A.0806s0140, SapurV1A.0806s0150, SapurV1A.0806s0210, SapurV1A.0807s0060, SapurV1A.0807s0090, SapurV1A.0810s0060, SapurV1A.0810s0180, SapurV1A.0816s0060, SapurV1A.0818s0060, SapurV1A.0819s0020,
SapurV1A.0822s0110, SapurV1A.0836s0020, SapurV1A.0841s0010, SapurV1A.0843s0050, SapurV1A.0852s0040, SapurV1A.0854s0010, SapurV1A.0858s0010, SapurV1A.0861s0130, SapurV1A.0864s0010, SapurV1A.0869s0080, SapurV1A.0871s0110, SapurV1A.0879s0090, SapurV1A.0888s0030, SapurV1A.0888s0150, SapurV1A.0911s0090, SapurV1A.0915s0070, SapurV1A.0917s0050, SapurV1A.0917s0110, SapurV1A.0918s0050, SapurV1A.0919s0130, SapurV1A.0921s0050, SapurV1A.0930s0070, SapurV1A.0932s0140, SapurV1A.0933s0050, SapurV1A.0933s0160,
SapurV1A.0939s0050, SapurV1A.0951s0040, SapurV1A.0957s0110, SapurV1A.0962s0010, SapurV1A.0962s0140, SapurV1A.0967s0040, SapurV1A.0967s0080, SapurV1A.0974s0100, SapurV1A.0975s0020, SapurV1A.0976s0110, SapurV1A.0977s0050, SapurV1A.0978s0040, SapurV1A.0979s0020, SapurV1A.0985s0170, SapurV1A.0997s0050, SapurV1A.1000s0100, SapurV1A.1011s0080, SapurV1A.1016s0030, SapurV1A.1025s0010, SapurV1A.1029s0010, SapurV1A.1029s0080, SapurV1A.1030s0080, SapurV1A.1030s0100, SapurV1A.1034s0090, SapurV1A.1040s0020,
SapurV1A.1050s0010, SapurV1A.1055s0010, SapurV1A.1055s0090, SapurV1A.1061s0040, SapurV1A.1064s0010, SapurV1A.1065s0020, SapurV1A.1070s0150, SapurV1A.1071s0070, SapurV1A.1076s0050, SapurV1A.1078s0040, SapurV1A.1105s0040, SapurV1A.1107s0020, SapurV1A.1110s0080, SapurV1A.1114s0040, SapurV1A.1114s0140, SapurV1A.1115s0030, SapurV1A.1118s0040, SapurV1A.1123s0040, SapurV1A.1125s0010, SapurV1A.1131s0030, SapurV1A.1131s0050, SapurV1A.1134s0060, SapurV1A.1137s0020, SapurV1A.1144s0080, SapurV1A.1146s0030,
SapurV1A.1149s0010, SapurV1A.1150s0150, SapurV1A.1150s0180, SapurV1A.1151s0120, SapurV1A.1152s0120, SapurV1A.1161s0020, SapurV1A.1164s0010, SapurV1A.1172s0060, SapurV1A.1174s0020, SapurV1A.1188s0090, SapurV1A.1188s0100, SapurV1A.1190s0030, SapurV1A.1197s0010, SapurV1A.1197s0140, SapurV1A.1198s0010, SapurV1A.1209s0030, SapurV1A.1219s0030, SapurV1A.1227s0040, SapurV1A.1240s0030, SapurV1A.1242s0040, SapurV1A.1242s0050, SapurV1A.1249s0030, SapurV1A.1249s0100, SapurV1A.1253s0110, SapurV1A.1258s0040,
SapurV1A.1258s0080, SapurV1A.1276s0070, SapurV1A.1286s0030, SapurV1A.1290s0140, SapurV1A.1292s0050, SapurV1A.1299s0010, SapurV1A.1303s0090, SapurV1A.1304s0020, SapurV1A.1305s0070, SapurV1A.1320s0070, SapurV1A.1321s0030, SapurV1A.1323s0040, SapurV1A.1334s0010, SapurV1A.1341s0010, SapurV1A.1349s0100, SapurV1A.1355s0170, SapurV1A.1360s0090, SapurV1A.1361s0050, SapurV1A.1365s0070, SapurV1A.1387s0090, SapurV1A.1394s0050, SapurV1A.1396s0060, SapurV1A.1409s0090, SapurV1A.1414s0080, SapurV1A.1420s0050,
SapurV1A.1423s0010, SapurV1A.1426s0030, SapurV1A.1442s0040, SapurV1A.1459s0050, SapurV1A.1463s0010, SapurV1A.1463s0030, SapurV1A.1463s0040, SapurV1A.1463s0110, SapurV1A.1472s0100, SapurV1A.1484s0030, SapurV1A.1499s0020, SapurV1A.1520s0030, SapurV1A.1520s0040, SapurV1A.1540s0090, SapurV1A.1546s0020, SapurV1A.1554s0030, SapurV1A.1556s0030, SapurV1A.1572s0030, SapurV1A.1573s0030, SapurV1A.1578s0020, SapurV1A.1614s0030, SapurV1A.1614s0040, SapurV1A.1617s0030, SapurV1A.1623s0010, SapurV1A.1636s0030,
SapurV1A.1651s0050, SapurV1A.1653s0050, SapurV1A.1655s0030, SapurV1A.1662s0030, SapurV1A.1683s0020, SapurV1A.1687s0030, SapurV1A.1701s0060, SapurV1A.1730s0040, SapurV1A.1730s0050, SapurV1A.1736s0030, SapurV1A.1736s0040, SapurV1A.1736s0050, SapurV1A.1747s0020, SapurV1A.1749s0020, SapurV1A.1752s0040, SapurV1A.1758s0020, SapurV1A.1775s0040, SapurV1A.1785s0020, SapurV1A.1789s0010, SapurV1A.1792s0010, SapurV1A.1795s0040, SapurV1A.1801s0030, SapurV1A.1801s0040, SapurV1A.1820s0050, SapurV1A.1877s0050,
SapurV1A.1886s0010, SapurV1A.1921s0040, SapurV1A.1921s0060, SapurV1A.1942s0030, SapurV1A.1949s0010, SapurV1A.1969s0020, SapurV1A.2008s0030, SapurV1A.2017s0010, SapurV1A.2021s0010, SapurV1A.2045s0040, SapurV1A.2101s0020, SapurV1A.2110s0010, SapurV1A.2120s0020, SapurV1A.2128s0010, SapurV1A.2144s0010, SapurV1A.2152s0020, SapurV1A.2197s0020, SapurV1A.2217s0030, SapurV1A.2225s0020, SapurV1A.2268s0010, SapurV1A.2272s0020, SapurV1A.2292s0040, SapurV1A.2298s0040, SapurV1A.2315s0010, SapurV1A.2334s0020,
SapurV1A.2343s0040, SapurV1A.2353s0020, SapurV1A.2367s0010, SapurV1A.2371s0020, SapurV1A.2448s0020, SapurV1A.2463s0030, SapurV1A.2470s0010, SapurV1A.2511s0010, SapurV1A.2522s0030, SapurV1A.2536s0010, SapurV1A.2543s0010, SapurV1A.2549s0010, SapurV1A.2624s0010, SapurV1A.2626s0010, SapurV1A.2713s0040, SapurV1A.2746s0020, SapurV1A.2764s0020, SapurV1A.2780s0020, SapurV1A.2843s0020, SapurV1A.2855s0020, SapurV1A.2880s0010, SapurV1A.2908s0010, SapurV1A.2968s0020, SapurV1A.3043s0010, SapurV1A.3067s0010,
SapurV1A.3072s0020, SapurV1A.3078s0030, SapurV1A.3089s0010, SapurV1A.3131s0010, SapurV1A.3137s0020, SapurV1A.3174s0010, SapurV1A.3199s0020, SapurV1A.3223s0010, SapurV1A.3252s0020, SapurV1A.3270s0020, SapurV1A.3345s0010, SapurV1A.3392s0020, SapurV1A.3397s0020, SapurV1A.3516s0020, SapurV1A.3559s0010, SapurV1A.3622s0010, SapurV1A.3632s0010, SapurV1A.3648s0010, SapurV1A.3693s0010, SapurV1A.3696s0010, SapurV1A.3758s0010, SapurV1A.3758s0020, SapurV1A.3784s0010, SapurV1A.3788s0010, SapurV1A.3847s0010,
SapurV1A.3917s0010, SapurV1A.3945s0020, SapurV1A.3966s0010, SapurV1A.4061s0020, SapurV1A.4174s0010, SapurV1A.4200s0010, SapurV1A.4215s0010, SapurV1A.4238s0020, SapurV1A.4238s0030, SapurV1A.4259s0020, SapurV1A.4558s0010, SapurV1A.4703s0020, SapurV1A.4710s0020, SapurV1A.4845s0010, SapurV1A.5012s0010, SapurV1A.5133s0020, SapurV1A.5165s0010, SapurV1A.5411s0010, SapurV1A.5445s0010, SapurV1A.5588s0010, SapurV1A.5588s0020, SapurV1A.5740s0010, SapurV1A.5752s0010, SapurV1A.5760s0010, SapurV1A.5914s0010,
SapurV1A.6053s0010, SapurV1A.6433s0010, SapurV1A.6466s0010, SapurV1A.7155s0010
